Organism: Sphingomonas glacialis. Proteins placed by automatic annotation (unreviewed entries).

Sub-pathway: L-isoleucine from 2-oxobutanoate
Step 1 of 4: acetolactate synthase (EC 2.2.1.6). Genes: EAH76_06735 (A0A502FY70), ilvN (EAH76_06745, A0A502FYM4)
  2 pyruvate + H(+) = (2S)-2-acetolactate + CO2 [RHEA:25249]
Step 2 of 4: ketol-acid reductoisomerase (NADP(+)) (EC 1.1.1.86); ketol-acid reductoisomerase [NAD(P)(+)] (EC 1.1.1.383). Genes: ilvC (EAH76_06750, A0A502FZP4)
  (2R)-2,3-dihydroxy-3-methylbutanoate + NADP(+) = (2S)-2-acetolactate + NADPH + H(+) [RHEA:22068]
  (2R,3R)-2,3-dihydroxy-3-methylpentanoate + NADP(+) = (S)-2-ethyl-2-hydroxy-3-oxobutanoate + NADPH + H(+) [RHEA:13493]
Step 3 of 4: dihydroxy-acid dehydratase (EC 4.2.1.9). Genes: ilvD (EAH76_04345, A0A502FY08)
  (2R,3R)-2,3-dihydroxy-3-methylpentanoate = (S)-3-methyl-2-oxopentanoate + H2O [RHEA:27694]
  (2R)-2,3-dihydroxy-3-methylbutanoate = 3-methyl-2-oxobutanoate + H2O [RHEA:24809]
Step 4 of 4: branched-chain-amino-acid transaminase (EC 2.6.1.42). Genes: EAH76_22980 (A0A502FCI5)
  L-valine + 2-oxoglutarate = 3-methyl-2-oxobutanoate + L-glutamate [RHEA:24813]
  L-isoleucine + 2-oxoglutarate = (S)-3-methyl-2-oxopentanoate + L-glutamate [RHEA:24801]
  L-leucine + 2-oxoglutarate = 4-methyl-2-oxopentanoate + L-glutamate [RHEA:18321]

Pathway: L-isoleucine biosynthesis (amino-acid biosynthesis) in Sphingomonas glacialis.
